A KEGG organism pathway
Organism: Acholeplasma laidlawii (Prokaryotes > Bacteria > Mycoplasmatota > Acholeplasma)
The steps and any description are KEGG's general ones. This genome's genes are matched to them by orthology.

[Reactions]
- 1-Hydroxymethylnaphthalene => 1-Naphthaldehyde. 1-Hydroxymethylnaphthalene + NAD+ <=> 1-Naphthaldehyde + NADH + H+ (R06917, EC 1.1.1.1). Catalysed by acetaldehyde dehydrogenase / alcohol dehydrogenase: ACL_0177.
- (2-Naphthyl)methanol => 2-Naphthaldehyde. (2-Naphthyl)methanol + NAD+ <=> 2-Naphthaldehyde + NADH + H+ (R06927, EC 1.1.1.1). Catalysed by acetaldehyde dehydrogenase / alcohol dehydrogenase: ACL_0177.

Name of this pathway: Naphthalene degradation - Acholeplasma laidlawii
KEGG pathway acl00626
Class: Metabolism > Xenobiotics biodegradation and metabolism
